Pyruvate metabolism - Shinella sp. HZN7
KEGG pathway shz00620
Organism: Shinella sp. HZN7 (Prokaryotes > Bacteria > Alphaproteobacteria > Shinella)
Projected from a reference pathway through KEGG orthologs, so not all of it need apply to this organism.
Class: Metabolism > Carbohydrate metabolism

Pyruvate oxidation, pyruvate => acetyl-CoA (module M00307, complete in this genome):
Step 1: Pyruvate + Thiamin diphosphate => 2-(alpha-Hydroxyethyl)thiamine diphosphate. Pyruvate + Thiamin diphosphate <=> 2-(alpha-Hydroxyethyl)thiamine diphosphate + CO2 (R00014, EC 1.2.4.1). Catalysed by pyruvate dehydrogenase E1 component subunit alpha: shn_09765; pyruvate dehydrogenase E1 component subunit beta: shn_09760.
Step 2: 2-(alpha-Hydroxyethyl)thiamine diphosphate + Enzyme N6-(lipoyl)lysine <=> [Dihydrolipoyllysine-residue acetyltransferase] S-acetyldihydrolipoyllysine + Thiamin diphosphate (R03270, EC 1.2.4.1). Catalysed by pyruvate dehydrogenase E1 component subunit alpha: shn_09765; pyruvate dehydrogenase E1 component subunit beta: shn_09760.
Step 3: [Dihydrolipoyllysine-residue acetyltransferase] S-acetyldihydrolipoyllysine <=> Acetyl-CoA + Enzyme N6-(dihydrolipoyl)lysine. Acetyl-CoA + Enzyme N6-(dihydrolipoyl)lysine <=> CoA + [Dihydrolipoyllysine-residue acetyltransferase] S-acetyldihydrolipoyllysine (R02569, EC 2.3.1.12). Catalysed by pyruvate dehydrogenase E2 component (dihydrolipoyllysine-residue acetyltransferase): shn_09755, shn_32920.
Alternative to steps 1-3: Pyruvate => Acetyl-CoA. Pyruvate + CoA + NAD+ <=> Acetyl-CoA + CO2 + NADH + H+ (R00209, EC 1.2.1.104). Catalysed by pyruvate dehydrogenase E1 component subunit alpha: shn_09765; pyruvate dehydrogenase E1 component subunit beta: shn_09760; dihydrolipoyl dehydrogenase: shn_09735, shn_32685, shn_18595, shn_22410; pyruvate dehydrogenase E2 component (dihydrolipoyllysine-residue acetyltransferase): shn_09755, shn_32920.
Step 4: Enzyme N6-(dihydrolipoyl)lysine <=> Enzyme N6-(lipoyl)lysine. Enzyme N6-(dihydrolipoyl)lysine + NAD+ <=> Enzyme N6-(lipoyl)lysine + NADH + H+ (R07618, EC 1.8.1.4). Catalysed by dihydrolipoyl dehydrogenase: shn_09735, shn_32685, shn_18595, shn_22410.

Phosphate acetyltransferase-acetate kinase pathway, acetyl-CoA => acetate (module M00579, complete in this genome):
Step 1: Acetyl-CoA <=> Acetyl phosphate. Acetyl-CoA + Orthophosphate <=> CoA + Acetyl phosphate (R00230, EC 2.3.1.8). Catalysed by phosphate acetyltransferase: shn_17170, shn_22900, shn_22095, shn_20495.
Step 2: Acetyl phosphate <=> Acetate. ATP + Acetate <=> ADP + Acetyl phosphate (R00315, EC 2.7.2.1). Catalysed by acetate kinase: shn_30020, shn_22090, shn_20500.

CAM (Crassulacean acid metabolism), light (module M00169, complete in this genome):
Step 1: (S)-Malate <=> Pyruvate + CO2. (S)-Malate + NADP+ <=> Pyruvate + CO2 + NADPH + H+ (R00216, EC 1.1.1.40). Catalysed by malate dehydrogenase (oxaloacetate-decarboxylating)(NADP+): shn_00125, shn_09890.
Step 2: Pyruvate <=> Phosphoenolpyruvate. ATP + Pyruvate + Orthophosphate <=> AMP + Phosphoenolpyruvate + Diphosphate (R00206, EC 2.7.9.1). Catalysed by pyruvate, orthophosphate dikinase: shn_04410.

Further reactions:
Oxaloacetate <=> (S)-Malate. (S)-Malate + NAD+ <=> Oxaloacetate + NADH + H+ (R00342, EC 1.1.1.37). Catalysed by malate dehydrogenase: shn_18640.
Phosphoenolpyruvate => Pyruvate. ATP + Pyruvate <=> ADP + Phosphoenolpyruvate (R00200, EC 2.7.1.40). Catalysed by pyruvate kinase: shn_15235.
Acetate <=> Acetyl adenylate. ATP + Acetate <=> Diphosphate + Acetyl adenylate (R00316, EC 6.2.1.1). Catalysed by acetyl-CoA synthetase: shn_18415, shn_19870.
Acetyl adenylate <=> Acetyl-CoA. Acetyl adenylate + CoA <=> AMP + Acetyl-CoA (R00236, EC 6.2.1.1). Catalysed by acetyl-CoA synthetase: shn_18415, shn_19870.
Acetyl-CoA => Acetoacetyl-CoA. 2 Acetyl-CoA <=> CoA + Acetoacetyl-CoA (R00238, EC 2.3.1.9). Catalysed by acetyl-CoA C-acetyltransferase: shn_19355, shn_32710, shn_00695, shn_04140, shn_20360.
Acetyl-CoA => (S)-Malate. (S)-Malate + CoA <=> Acetyl-CoA + H2O + Glyoxylate (R00472, EC 2.3.3.9). Catalysed by malate synthase: shn_20250.
Pyruvate => Oxaloacetate. ATP + Pyruvate + HCO3- <=> ADP + Orthophosphate + Oxaloacetate (R00344, EC 6.4.1.1). Catalysed by pyruvate carboxylase: shn_19515.
Acetyl-CoA => Malonyl-CoA. ATP + Acetyl-CoA + HCO3- <=> ADP + Orthophosphate + Malonyl-CoA (R00742, EC 6.4.1.2). Catalysed by acetyl-CoA carboxylase, biotin carboxylase subunit: shn_27780, shn_02540, shn_07305; acetyl-CoA carboxylase carboxyl transferase subunit alpha: shn_17615; acetyl-CoA carboxylase carboxyl transferase subunit beta: shn_20090; acetyl-CoA carboxylase biotin carboxyl carrier protein: shn_02535, shn_07310, shn_02545, shn_27775; acetyl-CoA/propionyl-CoA/long-chain acyl-CoA carboxylase, biotin carboxylase, biotin carboxyl carrier protein: shn_23760.
Acetyl-CoA <=> Acetate. Acetyl-CoA + Propanoate <=> Acetate + Propanoyl-CoA (R00928, EC 2.8.3.1). Catalysed by propionate CoA-transferase: shn_15895, shn_02835.
Acetyl-CoA => alpha-Isopropylmalate. alpha-Isopropylmalate + CoA <=> Acetyl-CoA + 3-Methyl-2-oxobutanoic acid + H2O (R01213, EC 2.3.3.13). Catalysed by 2-isopropylmalate synthase: shn_06185, shn_13135.
(R)-Lactate => Pyruvate. (R)-Lactate + 2 Ferricytochrome c <=> Pyruvate + 2 Ferrocytochrome c + 2 H+ (R00197, EC 1.1.2.4). Catalysed by D-lactate dehydrogenase (cytochrome): shn_25850, shn_11135.
Oxaloacetate <=> Phosphoenolpyruvate. ATP + Oxaloacetate <=> ADP + Phosphoenolpyruvate + CO2 (R00341, EC 4.1.1.49). Catalysed by phosphoenolpyruvate carboxykinase (ATP): shn_20160.
Phosphoenolpyruvate => Pyruvate. Nucleoside triphosphate + Pyruvate <=> NDP + Phosphoenolpyruvate (R02320, EC 2.7.1.40). Catalysed by pyruvate kinase: shn_15235.
(S)-Malate <=> Fumarate. (S)-Malate <=> Fumarate + H2O (R01082, EC 4.2.1.2). Catalysed by fumarate hydratase, class II: shn_10000.
(S)-Lactate => Pyruvate. (S)-Lactate + 2 Ferricytochrome c <=> Pyruvate + 2 Ferrocytochrome c + 2 H+ (R00196, EC 1.1.2.3). Catalysed by L-lactate dehydrogenase (cytochrome): lldD (shn_24865).
Acetaldehyde <=> Acetyl-CoA. Acetaldehyde + CoA + NAD+ <=> Acetyl-CoA + NADH + H+ (R00228, EC 1.2.1.10). Catalysed by acetaldehyde/propanal dehydrogenase: shn_33315.
Acetaldehyde <=> Acetate. Acetaldehyde + NAD+ + H2O <=> Acetate + NADH + H+ (R00710, EC 1.2.1.3). Catalysed by aldehyde dehydrogenase (NAD+): shn_17265.
Acetaldehyde <=> Acetate. Acetaldehyde + NADP+ + H2O <=> Acetate + NADPH + H+ (R00711, EC 1.2.1.-). Catalysed by aldehyde dehydrogenase: shn_12900.
Ethanol <=> Acetaldehyde. Ethanol + NAD+ <=> Acetaldehyde + NADH + H+ (R00754, EC 1.1.1.1). Catalysed by alcohol dehydrogenase: shn_12460; S-(hydroxymethyl)glutathione dehydrogenase / alcohol dehydrogenase: shn_31775, shn_08985; alcohol dehydrogenase, propanol-preferring: shn_20430.
(R)-S-Lactoylglutathione => (R)-Lactate. (R)-S-Lactoylglutathione + H2O <=> Glutathione + (R)-Lactate (R01736, EC 3.1.2.6). Catalysed by hydroxyacylglutathione hydrolase: shn_17690, shn_12735.
(R)-Lactaldehyde <=> Methylglyoxal. (R)-Lactaldehyde + NAD+ <=> Methylglyoxal + NADH + H+ (R02527, EC 1.1.1.79). Catalysed by glyoxylate/hydroxypyruvate reductase: shn_21145.
Methylglyoxal => (R)-Lactate. (R)-Lactate <=> Methylglyoxal + H2O (R09796, EC 4.2.1.130). Catalysed by D-lactate dehydratase / protein deglycase: shn_04630.
(R)-S-Lactoylglutathione <=> Methylglyoxal. (R)-S-Lactoylglutathione <=> Glutathione + Methylglyoxal (R02530, EC 4.4.1.5). Catalysed by lactoylglutathione lyase: shn_08280, shn_32605.
Ethanol <=> Acetaldehyde. Ethanol + 2 Ferricytochrome c <=> 2 Ferrocytochrome c + Acetaldehyde + 2 H+ (R05198, EC 1.1.2.8). Catalysed by alcohol dehydrogenase (cytochrome c): shn_29600.

Compounds on the reference map, across all species:
Pyruvate; Acetyl-CoA; Acetate; Oxaloacetate; Succinate; Formate; Thiamin diphosphate; Phosphoenolpyruvate; Malonyl-CoA; Acetaldehyde; Fumarate; (S)-Malate; (S)-Lactate; Acetyl phosphate; (R)-Lactate; Acetoacetyl-CoA; (S)-Lactaldehyde; Ethanol; Methylglyoxal; (R)-Lactaldehyde; (R)-2-Hydroxybutane-1,2,4-tricarboxylate; (R)-2-Ethylmalate; alpha-Isopropylmalate; Acetylenedicarboxylate; (R)-S-Lactoylglutathione; 2-Hydroxyethylenedicarboxylate; 2-(alpha-Hydroxyethyl)thiamine diphosphate; Acetyl adenylate; 2-Propylmalate; Enzyme N6-(lipoyl)lysine; Enzyme N6-(dihydrolipoyl)lysine; [Dihydrolipoyllysine-residue acetyltransferase] S-acetyldihydrolipoyllysine

Modules complete in this genome:
Phosphate acetyltransferase-acetate kinase pathway, acetyl-CoA => acetate (M00579)
Pyruvate oxidation, pyruvate => acetyl-CoA (M00307)
CAM (Crassulacean acid metabolism), light (M00169)

Related pathways:
Glycolysis / Gluconeogenesis; Citrate cycle (TCA cycle); Fatty acid biosynthesis; Alanine, aspartate and glutamate metabolism; Glycine, serine and threonine metabolism; Valine, leucine and isoleucine biosynthesis; Lysine biosynthesis; Glyoxylate and dicarboxylate metabolism; Propanoate metabolism; Butanoate metabolism; Nicotinate and nicotinamide metabolism
